# RNA degradation - Mesoplasma lactucae
KEGG pathway mlac03018
Organism: Mesoplasma lactucae (Prokaryotes > Bacteria > Mycoplasmatota > Mesoplasma)
Genes are placed on KEGG's reference pathway by orthology. The organism may not use every step.
Class: Genetic Information Processing > Folding, sorting and degradation

Genes
  CP520_02320: phosphopyruvate hydratase [K01689; EC 4.2.1.11]
  rnr (CP520_02745): ribonuclease R [K12573; EC 3.1.13.1]
  rny (CP520_00865): ribonuclease Y [K18682; EC 3.1.-.-]
  CP520_02160: ribonuclease J [K12574; EC 3.1.-.-]
  pfkA (CP520_00420): 6-phosphofructokinase [K00850; EC 2.7.1.11]
  dnaK (CP520_01000): molecular chaperone DnaK [K04043]
